# ORGLA02G0226700 targets (part 12 of 15)

Organism: Oryza glaberrima
Source: PlantRegMap

Genes with the motif in their promoter, continued:
ORGLA07G0088700, ORGLA07G0089000, ORGLA07G0089400, ORGLA07G0089500, ORGLA07G0089800, ORGLA07G0090000, ORGLA07G0090200, ORGLA07G0090300, ORGLA07G0090500, ORGLA07G0091100, ORGLA07G0091200, ORGLA07G0091300, ORGLA07G0091400, ORGLA07G0091500, ORGLA07G0091600, ORGLA07G0092100, ORGLA07G0092200, ORGLA07G0092400, ORGLA07G0092500, ORGLA07G0092600, ORGLA07G0092700, ORGLA07G0092900, ORGLA07G0093000, ORGLA07G0093100, ORGLA07G0093300,
ORGLA07G0093400, ORGLA07G0093500, ORGLA07G0093600, ORGLA07G0093700, ORGLA07G0094100, ORGLA07G0094200, ORGLA07G0094300, ORGLA07G0095100, ORGLA07G0095200, ORGLA07G0095300, ORGLA07G0095400, ORGLA07G0095600, ORGLA07G0095700, ORGLA07G0096000, ORGLA07G0096700, ORGLA07G0096800, ORGLA07G0096900, ORGLA07G0097000, ORGLA07G0097100, ORGLA07G0097200, ORGLA07G0097500, ORGLA07G0097600, ORGLA07G0098000, ORGLA07G0098100, ORGLA07G0098300,
ORGLA07G0098400, ORGLA07G0098500, ORGLA07G0099000, ORGLA07G0099100, ORGLA07G0099300, ORGLA07G0099400, ORGLA07G0099600, ORGLA07G0099700, ORGLA07G0100200, ORGLA07G0100300, ORGLA07G0100400, ORGLA07G0100800, ORGLA07G0100900, ORGLA07G0101000, ORGLA07G0101200, ORGLA07G0101300, ORGLA07G0101500, ORGLA07G0101700, ORGLA07G0101900, ORGLA07G0102000, ORGLA07G0102200, ORGLA07G0102300, ORGLA07G0102400, ORGLA07G0102700, ORGLA07G0103000,
ORGLA07G0103200, ORGLA07G0103300, ORGLA07G0103400, ORGLA07G0103500, ORGLA07G0103600, ORGLA07G0104400, ORGLA07G0105100, ORGLA07G0105300, ORGLA07G0105400, ORGLA07G0105600, ORGLA07G0105800, ORGLA07G0106000, ORGLA07G0106100, ORGLA07G0106400, ORGLA07G0106600, ORGLA07G0107000, ORGLA07G0107300, ORGLA07G0107600, ORGLA07G0107700, ORGLA07G0107900, ORGLA07G0108000, ORGLA07G0109200, ORGLA07G0109500, ORGLA07G0109700, ORGLA07G0109800,
ORGLA07G0109900, ORGLA07G0110200, ORGLA07G0110300, ORGLA07G0110400, ORGLA07G0110600, ORGLA07G0110700, ORGLA07G0110900, ORGLA07G0111400, ORGLA07G0112200, ORGLA07G0112300, ORGLA07G0112400, ORGLA07G0112600, ORGLA07G0112900, ORGLA07G0113000, ORGLA07G0113200, ORGLA07G0113500, ORGLA07G0113600, ORGLA07G0114100, ORGLA07G0114300, ORGLA07G0115000, ORGLA07G0115100, ORGLA07G0115200, ORGLA07G0115400, ORGLA07G0115500, ORGLA07G0115600,
ORGLA07G0115700, ORGLA07G0116100, ORGLA07G0116200, ORGLA07G0116300, ORGLA07G0116400, ORGLA07G0116700, ORGLA07G0116800, ORGLA07G0117000, ORGLA07G0117100, ORGLA07G0117300, ORGLA07G0117400, ORGLA07G0117500, ORGLA07G0117600, ORGLA07G0117700, ORGLA07G0118000, ORGLA07G0118400, ORGLA07G0118500, ORGLA07G0118600, ORGLA07G0118800, ORGLA07G0118900, ORGLA07G0119000, ORGLA07G0119400, ORGLA07G0119700, ORGLA07G0119900, ORGLA07G0120000,
ORGLA07G0120600, ORGLA07G0120700, ORGLA07G0120800, ORGLA07G0120900, ORGLA07G0121400, ORGLA07G0121500, ORGLA07G0121600, ORGLA07G0121900, ORGLA07G0122300, ORGLA07G0122400, ORGLA07G0122500, ORGLA07G0122700, ORGLA07G0123000, ORGLA07G0123100, ORGLA07G0123200, ORGLA07G0123500, ORGLA07G0123600, ORGLA07G0123700, ORGLA07G0123800, ORGLA07G0123900, ORGLA07G0124100, ORGLA07G0124300, ORGLA07G0124400, ORGLA07G0124700, ORGLA07G0124800,
ORGLA07G0124900, ORGLA07G0125000, ORGLA07G0125100, ORGLA07G0125200, ORGLA07G0125400, ORGLA07G0125500, ORGLA07G0125600, ORGLA07G0125800, ORGLA07G0125900, ORGLA07G0126200, ORGLA07G0127200, ORGLA07G0127300, ORGLA07G0127600, ORGLA07G0127700, ORGLA07G0128100, ORGLA07G0128200, ORGLA07G0128300, ORGLA07G0128500, ORGLA07G0128600, ORGLA07G0128800, ORGLA07G0129000, ORGLA07G0129200, ORGLA07G0129300, ORGLA07G0129800, ORGLA07G0130100,
ORGLA07G0130200, ORGLA07G0130300, ORGLA07G0130400, ORGLA07G0130500, ORGLA07G0130600, ORGLA07G0131000, ORGLA07G0131100, ORGLA07G0131200, ORGLA07G0131300, ORGLA07G0131400, ORGLA07G0131700, ORGLA07G0131800, ORGLA07G0132100, ORGLA07G0132200, ORGLA07G0132300, ORGLA07G0132400, ORGLA07G0132500, ORGLA07G0132600, ORGLA07G0132700, ORGLA07G0132800, ORGLA07G0132900, ORGLA07G0133000, ORGLA07G0133100, ORGLA07G0133200, ORGLA07G0133300,
ORGLA07G0133600, ORGLA07G0134000, ORGLA07G0134100, ORGLA07G0134200, ORGLA07G0134300, ORGLA07G0134400, ORGLA07G0134600, ORGLA07G0135100, ORGLA07G0135200, ORGLA07G0135800, ORGLA07G0135900, ORGLA07G0136000, ORGLA07G0136100, ORGLA07G0137000, ORGLA07G0137100, ORGLA07G0137300, ORGLA07G0137500, ORGLA07G0137800, ORGLA07G0137900, ORGLA07G0138400, ORGLA07G0139300, ORGLA07G0139500, ORGLA07G0139700, ORGLA07G0139900, ORGLA07G0140300,
ORGLA07G0140500, ORGLA07G0140800, ORGLA07G0141200, ORGLA07G0141300, ORGLA07G0141700, ORGLA07G0142100, ORGLA07G0142300, ORGLA07G0142700, ORGLA07G0142800, ORGLA07G0142900, ORGLA07G0143000, ORGLA07G0143200, ORGLA07G0143300, ORGLA07G0143400, ORGLA07G0143500, ORGLA07G0143600, ORGLA07G0143800, ORGLA07G0143900, ORGLA07G0144000, ORGLA07G0144200, ORGLA07G0144400, ORGLA07G0144500, ORGLA07G0144600, ORGLA07G0144700, ORGLA07G0144900,
ORGLA07G0145100, ORGLA07G0145200, ORGLA07G0145300, ORGLA07G0145400, ORGLA07G0145500, ORGLA07G0145700, ORGLA07G0145800, ORGLA07G0146100, ORGLA07G0146300, ORGLA07G0146400, ORGLA07G0146600, ORGLA07G0146700, ORGLA07G0146800, ORGLA07G0146900, ORGLA07G0147000, ORGLA07G0147100, ORGLA07G0147400, ORGLA07G0147500, ORGLA07G0147600, ORGLA07G0147700, ORGLA07G0147900, ORGLA07G0148000, ORGLA07G0148500, ORGLA07G0148600, ORGLA07G0148800,
ORGLA07G0148900, ORGLA07G0149000, ORGLA07G0149200, ORGLA07G0149400, ORGLA07G0149500, ORGLA07G0149600, ORGLA07G0149700, ORGLA07G0149900, ORGLA07G0150100, ORGLA07G0150200, ORGLA07G0150300, ORGLA07G0150600, ORGLA07G0150700, ORGLA07G0151400, ORGLA07G0151600, ORGLA07G0151700, ORGLA07G0151800, ORGLA07G0151900, ORGLA07G0152200, ORGLA07G0152500, ORGLA07G0152700, ORGLA07G0152900, ORGLA07G0153200, ORGLA07G0153300, ORGLA07G0153400,
ORGLA07G0153500, ORGLA07G0153600, ORGLA07G0153700, ORGLA07G0153900, ORGLA07G0154000, ORGLA07G0154100, ORGLA07G0154200, ORGLA07G0154300, ORGLA07G0154400, ORGLA07G0154500, ORGLA07G0154600, ORGLA07G0154900, ORGLA07G0155000, ORGLA07G0155100, ORGLA07G0155300, ORGLA07G0155500, ORGLA07G0155600, ORGLA07G0155800, ORGLA07G0155900, ORGLA07G0156000, ORGLA07G0156100, ORGLA07G0156200, ORGLA07G0156300, ORGLA07G0156400, ORGLA07G0156500,
ORGLA07G0156600, ORGLA07G0156700, ORGLA07G0156900, ORGLA07G0157000, ORGLA07G0157200, ORGLA07G0157300, ORGLA07G0157600, ORGLA07G0157800, ORGLA07G0157900, ORGLA07G0158000, ORGLA07G0158100, ORGLA07G0158200, ORGLA07G0158400, ORGLA07G0158500, ORGLA07G0158600, ORGLA07G0158800, ORGLA07G0159000, ORGLA07G0159400, ORGLA07G0159700, ORGLA07G0159900, ORGLA07G0160000, ORGLA07G0160100, ORGLA07G0160200, ORGLA07G0160300, ORGLA07G0160600,
ORGLA07G0160700, ORGLA07G0160900, ORGLA07G0161100, ORGLA07G0161500, ORGLA07G0161700, ORGLA07G0161800, ORGLA07G0162100, ORGLA07G0162300, ORGLA07G0162400, ORGLA07G0162600, ORGLA07G0163300, ORGLA07G0163400, ORGLA07G0163500, ORGLA07G0163800, ORGLA07G0163900, ORGLA07G0164000, ORGLA07G0164100, ORGLA07G0164500, ORGLA07G0164600, ORGLA07G0164700, ORGLA07G0164800, ORGLA07G0164900, ORGLA07G0165000, ORGLA07G0165300, ORGLA07G0165400,
ORGLA07G0165500, ORGLA07G0165700, ORGLA07G0165800, ORGLA07G0166100, ORGLA07G0166200, ORGLA07G0166300, ORGLA07G0166400, ORGLA07G0166600, ORGLA07G0166700, ORGLA07G0166800, ORGLA07G0167000, ORGLA07G0167200, ORGLA07G0167400, ORGLA07G0167500, ORGLA07G0167600, ORGLA07G0167800, ORGLA07G0168000, ORGLA07G0168100, ORGLA07G0168300, ORGLA07G0168400, ORGLA07G0168500, ORGLA07G0168600, ORGLA07G0168700, ORGLA07G0168800, ORGLA07G0168900,
ORGLA07G0169000, ORGLA07G0169100, ORGLA07G0169200, ORGLA07G0169300, ORGLA07G0169500, ORGLA07G0169600, ORGLA07G0169800, ORGLA07G0170000, ORGLA07G0170100, ORGLA07G0170200, ORGLA07G0170300, ORGLA07G0170400, ORGLA07G0170500, ORGLA07G0170600, ORGLA07G0170900, ORGLA07G0171000, ORGLA07G0171400, ORGLA07G0171500, ORGLA07G0171600, ORGLA07G0171700, ORGLA07G0171800, ORGLA07G0171900, ORGLA07G0172200, ORGLA07G0172300, ORGLA07G0172400,
ORGLA07G0172500, ORGLA07G0172600, ORGLA07G0172900, ORGLA07G0173000, ORGLA07G0173400, ORGLA07G0173500, ORGLA07G0173700, ORGLA07G0173800, ORGLA07G0174100, ORGLA07G0174300, ORGLA07G0174400, ORGLA07G0174500, ORGLA07G0174600, ORGLA07G0175100, ORGLA07G0175200, ORGLA07G0175300, ORGLA07G0175400, ORGLA07G0175500, ORGLA07G0175600, ORGLA07G0175700, ORGLA07G0176000, ORGLA07G0176200, ORGLA07G0176400, ORGLA07G0176500, ORGLA07G0176700,
ORGLA07G0176800, ORGLA07G0177000, ORGLA07G0177100, ORGLA07G0177200, ORGLA07G0177400, ORGLA07G0177500, ORGLA07G0177600, ORGLA07G0177700, ORGLA07G0177900, ORGLA07G0178100, ORGLA07G0178200, ORGLA07G0178400, ORGLA07G0178600, ORGLA07G0178700, ORGLA07G0178800, ORGLA07G0179000, ORGLA07G0179100, ORGLA07G0179200, ORGLA07G0179300, ORGLA07G0179400, ORGLA07G0179500, ORGLA07G0179800, ORGLA07G0179900, ORGLA07G0180000, ORGLA07G0180200,
ORGLA07G0180300, ORGLA07G0180400, ORGLA07G0180700, ORGLA07G0180800, ORGLA07G0181200, ORGLA07G0181700, ORGLA07G0181900, ORGLA07G0182000, ORGLA07G0182100, ORGLA07G0182200, ORGLA07G0182300, ORGLA07G0182400, ORGLA07G0182500, ORGLA07G0182600, ORGLA07G0182700, ORGLA07G0182800, ORGLA07G0183000, ORGLA07G0183100, ORGLA07G0183300, ORGLA07G0183600, ORGLA07G0183800, ORGLA07G0183900, ORGLA07G0184000, ORGLA07G0184500, ORGLA07G0184600,
ORGLA07G0184700, ORGLA07G0184800, ORGLA07G0185000, ORGLA07G0185100, ORGLA07G0185200, ORGLA07G0185300, ORGLA07G0185400, ORGLA07G0185900, ORGLA07G0186000, ORGLA07G0186100, ORGLA07G0186200, ORGLA07G0186400, ORGLA07G0186500, ORGLA07G0186600, ORGLA07G0186700, ORGLA07G0186900, ORGLA07G0187000, ORGLA07G0187100, ORGLA07G0187200, ORGLA07G0187300, ORGLA07G0187400, ORGLA07G0187600, ORGLA07G0187700, ORGLA07G0188000, ORGLA07G0188100,
ORGLA07G0188200, ORGLA07G0188500, ORGLA07G0188600, ORGLA07G0188900, ORGLA07G0189000, ORGLA07G0189100, ORGLA07G0189200, ORGLA07G0189300, ORGLA07G0189400, ORGLA07G0189600, ORGLA07G0189800, ORGLA07G0189900, ORGLA07G0190000, ORGLA07G0190300, ORGLA07G0190700, ORGLA07G0191200, ORGLA07G0191400, ORGLA07G0191500, ORGLA07G0191600, ORGLA07G0191700, ORGLA07G0191900, ORGLA07G0192100, ORGLA07G0192300, ORGLA07G0192400, ORGLA07G0192600,
ORGLA07G0192800, ORGLA07G0192900, ORGLA07G0193000, ORGLA07G0193100, ORGLA07G0193300, ORGLA07G0193400, ORGLA07G0193500, ORGLA07G0193600, ORGLA07G0193700, ORGLA07G0193800, ORGLA07G0193900, ORGLA07G0194000, ORGLA07G0194100, ORGLA07G0194200, ORGLA07G0194300, ORGLA07G0194400, ORGLA07G0194600, ORGLA07G0194800, ORGLA07G0195000, ORGLA07G0195100, ORGLA07G0195300, ORGLA07G0195400, ORGLA07G0195500, ORGLA07G0195600, ORGLA07G0195700,
ORGLA07G0195800, ORGLA07G0196000, ORGLA07G0196100, ORGLA07G0196200, ORGLA07G0196300, ORGLA07G0196600, ORGLA07G0196700, ORGLA07G0196800, ORGLA07G0196900, ORGLA07G0197200, ORGLA07G0197400, ORGLA07G0198900, ORGLA07G0199200, ORGLA07G0199300, ORGLA07G0199600, ORGLA07G0199700, ORGLA07G0199900, ORGLA07G0200000, ORGLA07G0200400, ORGLA07G0200600, ORGLA07G0200700, ORGLA07G0200800, ORGLA07G0201000, ORGLA07G0201400, ORGLA07G0201500,
ORGLA07G0201600, ORGLA07G0201900, ORGLA07G0202200, ORGLA07G0202300, ORGLA07G0202400, ORGLA07G0202600, ORGLA07G0202800, ORGLA07G0202900, ORGLA07G0203000, ORGLA07G0203100, ORGLA07G0203400, ORGLA07G0203600, ORGLA07G0203700, ORGLA07G0203800, ORGLA07G0204000, ORGLA07G0204100, ORGLA07G0204300, ORGLA07G0204400, ORGLA07G0204500, ORGLA07G0204700, ORGLA07G0204900, ORGLA07G0205000, ORGLA07G0205300, ORGLA07G0205800, ORGLA07G0206400,
ORGLA07G0206500, ORGLA07G0207100, ORGLA07G0207200, ORGLA07G0207400, ORGLA07G0207500, ORGLA07G0207600, ORGLA07G0207700, ORGLA07G0207800, ORGLA07G0208200, ORGLA07G0208400, ORGLA07G0208500, ORGLA07G0208600, ORGLA07G0208700, ORGLA07G0208900, ORGLA07G0209300, ORGLA07G0209400, ORGLA07G0209500, ORGLA07G0209800, ORGLA07G0209900, ORGLA07G0210000, ORGLA07G0210100, ORGLA07G0210300, ORGLA07G0210500, ORGLA07G0210600, ORGLA07G0210700,
ORGLA07G0210800, ORGLA07G0211000, ORGLA07G0211100, ORGLA07G0211400, ORGLA07G0211700, ORGLA07G0211800, ORGLA07G0212000, ORGLA07G0212100, ORGLA07G0212300, ORGLA07G0212500, ORGLA07G0212900, ORGLA07G0213000, ORGLA07G0213100, ORGLA07G0213200, ORGLA07G0213400, ORGLA07G0213600, ORGLA07G0213800, ORGLA07G0214000, ORGLA07G0214500, ORGLA07G0214600, ORGLA07G0215000, ORGLA07G0215100, ORGLA07G0215200, ORGLA07G0215300, ORGLA07G0215400,
ORGLA07G0215600, ORGLA07G0215700, ORGLA07G0215800, ORGLA07G0216100, ORGLA07G0216400, ORGLA07G0216500, ORGLA07G0216600, ORGLA07G0216700, ORGLA07G0216800, ORGLA07G0216900, ORGLA07G0217000, ORGLA07G0217100, ORGLA07G0217200, ORGLA07G0217300, ORGLA07G0217400, ORGLA07G0217500, ORGLA07G0217600, ORGLA07G0217700, ORGLA07G0218100, ORGLA07G0218400, ORGLA07G0218700, ORGLA07G0219000, ORGLA07G0219100, ORGLA07G0219400, ORGLA07G0220000,
ORGLA07G0220100, ORGLA07G0220200, ORGLA07G0220600, ORGLA07G0220700, ORGLA07G0220800, ORGLA07G0220900, ORGLA07G0221100, ORGLA07G0221800, ORGLA07G0222200, ORGLA07G0222300, ORGLA07G0222400, ORGLA07G0222500, ORGLA07G0222600, ORGLA07G0222800, ORGLA07G0222900, ORGLA07G0223200, ORGLA07G0223300, ORGLA07G0223700, ORGLA07G0224000, ORGLA07G0224100, ORGLA07G0224400, ORGLA07G0224500, ORGLA07G0224800, ORGLA07G0224900, ORGLA07G0225000,
ORGLA07G0225300, ORGLA07G0225400, ORGLA07G0226500, ORGLA07G0226700, ORGLA07G0227300, ORGLA07G0227500, ORGLA07G0227700, ORGLA07G0227800, ORGLA07G0228000, ORGLA07G0228200, ORGLA07G0228600, ORGLA07G0229400, ORGLA07G0229500, ORGLA07G0229700, ORGLA07G0229800, ORGLA07G0230200, ORGLA07G0230300, ORGLA07G0230400, ORGLA07G0230500, ORGLA07G0230600, ORGLA07G0230800, ORGLA07G0230900, ORGLA07G0231300, ORGLA07G0231700, ORGLA07G0231800,
ORGLA07G0231900, ORGLA07G0232200, ORGLA07G0232600, ORGLA07G0232700, ORGLA07G0232800, ORGLA07G0233100, ORGLA07G0233500, ORGLA07G0233700, ORGLA07G0234400, ORGLA07G0234700, ORGLA07G0234800, ORGLA07G0235000, ORGLA07G0235200, ORGLA07G0235300, ORGLA07G0235400, ORGLA07G0235500, ORGLA07G0235800, ORGLA07G0236000, ORGLA07G0236200, ORGLA07G0236300, ORGLA07G0236500, ORGLA07G0236600, ORGLA07G0236700, ORGLA07G0236800, ORGLA07G0236900,
ORGLA07G0237600, ORGLA07G0237700, ORGLA07G0237800, ORGLA07G0238000, ORGLA07G0238400, ORGLA07G0238500, ORGLA07G0238600, ORGLA07G0238900, ORGLA07G0239000, ORGLA07G0239700, ORGLA07G0240100, ORGLA07G0240400, ORGLA07G0240800, ORGLA07G0241400, ORGLA07G0241500, ORGLA07G0242000, ORGLA07G0242300, ORGLA07G0242400, ORGLA07G0242900, ORGLA07G0243000, ORGLA07G0243200, ORGLA07G0243300, ORGLA07G0243400, ORGLA07G0243600, ORGLA07G0243800,
ORGLA07G0243900, ORGLA07G0244000, ORGLA07G0244100, ORGLA07G0244400, ORGLA07G0244900, ORGLA07G0245000, ORGLA07G0245200, ORGLA07G0245300, ORGLA07G0245500, ORGLA07G0245600, ORGLA07G0245800, ORGLA07G0245900, ORGLA07G0246000, ORGLA07G0246200, ORGLA07G0246400, ORGLA07G0246500, ORGLA07G0246600, ORGLA07G0246900, ORGLA07G0247000, ORGLA07G0247200, ORGLA07G0247300, ORGLA07G0247400, ORGLA07G0247600, ORGLA07G0247700, ORGLA07G0248000,
ORGLA07G0248100, ORGLA07G0248200, ORGLA07G0248300, ORGLA07G0248600, ORGLA07G0248700, ORGLA07G0249300, ORGLA07G0249400, ORGLA07G0249600, ORGLA07G0249700, ORGLA07G0249900, ORGLA07G0250000, ORGLA07G0250100, ORGLA07G0250300, ORGLA07G0250400, ORGLA07G0250500, ORGLA07G0250800, ORGLA07G0251000, ORGLA07G0251100, ORGLA07G0251200, ORGLA07G0251300, ORGLA07G0251400, ORGLA07G0251500, ORGLA07G0251600, ORGLA07G0251700, ORGLA07G0252000,
ORGLA07G0252300, ORGLA07G0252400, ORGLA07G0252700, ORGLA07G0253000, ORGLA07G0253100, ORGLA07G0253300, ORGLA07G0253600, ORGLA07G0253800, ORGLA07G0253900, ORGLA07G0254100, ORGLA07G0254200, ORGLA07G0254300, ORGLA07G0254500, ORGLA07G0254700, ORGLA07G0254800, ORGLA07G0254900, ORGLA07G0255000, ORGLA07G0255600, ORGLA07G0255700, ORGLA07G0256200, ORGLA07G0256400, ORGLA07G0256500, ORGLA07G0256600, ORGLA07G0256800, ORGLA07G0256900,
ORGLA07G0257000, ORGLA07G0257100, ORGLA07G0257200, ORGLA07G0257400, ORGLA07G0257500, ORGLA07G0258100, ORGLA07G0258200, ORGLA07G0258300, ORGLA07G0259200, ORGLA07G0259300, ORGLA07G0259500, ORGLA07G0259600, ORGLA07G0259800, ORGLA07G0259900, ORGLA07G0260000, ORGLA07G0260100, ORGLA07G0260200, ORGLA07G0260400, ORGLA07G0260500, ORGLA07G0260600, ORGLA07G0260900, ORGLA07G0261000, ORGLA07G0261100, ORGLA07G0261400, ORGLA07G0261500,
ORGLA07G0261600, ORGLA07G0261700, ORGLA07G0261900, ORGLA07G0262000, ORGLA07G0262400, ORGLA07G0262600, ORGLA07G0262700, ORGLA07G0262800, ORGLA07G0262900, ORGLA07G0263000, ORGLA07G0263200, ORGLA07G0263600, ORGLA07G0263900, ORGLA07G0264000, ORGLA07G0264100, ORGLA07G0264300, ORGLA07G0264500, ORGLA07G0264700, ORGLA07G0264800, ORGLA07G0265200, ORGLA07G0265600, ORGLA07G0265700, ORGLA07G0265800, ORGLA07G0265900, ORGLA07G0266000,
ORGLA07G0266100, ORGLA07G0266200, ORGLA07G0266300, ORGLA07G0266400, ORGLA07G0266600, ORGLA07G0266800, ORGLA07G0266900, ORGLA07G0267000, ORGLA07G0267100, ORGLA07G0267200, ORGLA07G0267300, ORGLA07G0267500, ORGLA07G0268300, ORGLA07G0268500, ORGLA07G0268600, ORGLA07G0268700, ORGLA07G0268800, ORGLA08G0000200, ORGLA08G0000300, ORGLA08G0000400, ORGLA08G0000500, ORGLA08G0000900, ORGLA08G0001000, ORGLA08G0001100, ORGLA08G0001200,
ORGLA08G0001300, ORGLA08G0001400, ORGLA08G0001500, ORGLA08G0001900, ORGLA08G0002800, ORGLA08G0002900, ORGLA08G0003100, ORGLA08G0003300, ORGLA08G0003400, ORGLA08G0003500, ORGLA08G0003600, ORGLA08G0003700, ORGLA08G0003800, ORGLA08G0003900, ORGLA08G0004000, ORGLA08G0004100, ORGLA08G0004200, ORGLA08G0004300, ORGLA08G0004400, ORGLA08G0004500, ORGLA08G0004600, ORGLA08G0004900, ORGLA08G0005000, ORGLA08G0005100, ORGLA08G0005200,
ORGLA08G0005300, ORGLA08G0005400, ORGLA08G0005500, ORGLA08G0005600, ORGLA08G0005700, ORGLA08G0005800, ORGLA08G0005900, ORGLA08G0006300, ORGLA08G0006500, ORGLA08G0006600, ORGLA08G0006700, ORGLA08G0006800, ORGLA08G0006900, ORGLA08G0007000, ORGLA08G0007100, ORGLA08G0007200, ORGLA08G0007300, ORGLA08G0007400, ORGLA08G0007600, ORGLA08G0007700, ORGLA08G0007900, ORGLA08G0008000, ORGLA08G0008100, ORGLA08G0008500, ORGLA08G0008600,
ORGLA08G0008900, ORGLA08G0009400, ORGLA08G0009500, ORGLA08G0009600, ORGLA08G0009800, ORGLA08G0010700, ORGLA08G0010800, ORGLA08G0010900, ORGLA08G0011000, ORGLA08G0011100, ORGLA08G0011200, ORGLA08G0011300, ORGLA08G0011400, ORGLA08G0011500, ORGLA08G0011900, ORGLA08G0012000, ORGLA08G0012100, ORGLA08G0012200, ORGLA08G0012300, ORGLA08G0012400, ORGLA08G0012600, ORGLA08G0012900, ORGLA08G0013000, ORGLA08G0013300, ORGLA08G0013400,
ORGLA08G0013500, ORGLA08G0013700, ORGLA08G0014300, ORGLA08G0014400, ORGLA08G0014500, ORGLA08G0014700, ORGLA08G0015100, ORGLA08G0015200, ORGLA08G0015500, ORGLA08G0015700, ORGLA08G0015800, ORGLA08G0015900, ORGLA08G0016100, ORGLA08G0016300, ORGLA08G0016500, ORGLA08G0016600, ORGLA08G0016800, ORGLA08G0016900, ORGLA08G0017000, ORGLA08G0017100, ORGLA08G0017300, ORGLA08G0017400, ORGLA08G0017500, ORGLA08G0017700, ORGLA08G0017800,
ORGLA08G0017900, ORGLA08G0018000, ORGLA08G0018100, ORGLA08G0018400, ORGLA08G0018500, ORGLA08G0018600, ORGLA08G0018900, ORGLA08G0019000, ORGLA08G0019400, ORGLA08G0019900, ORGLA08G0020000, ORGLA08G0020100, ORGLA08G0020200, ORGLA08G0020300, ORGLA08G0020600, ORGLA08G0020700, ORGLA08G0020800, ORGLA08G0020900, ORGLA08G0021000, ORGLA08G0021100, ORGLA08G0021200, ORGLA08G0021400, ORGLA08G0021500, ORGLA08G0021600, ORGLA08G0021800,
ORGLA08G0021900, ORGLA08G0022000, ORGLA08G0022200, ORGLA08G0022400, ORGLA08G0022500, ORGLA08G0022600, ORGLA08G0022700, ORGLA08G0022800, ORGLA08G0023500, ORGLA08G0023600, ORGLA08G0023800, ORGLA08G0024000, ORGLA08G0024100, ORGLA08G0024200, ORGLA08G0024300, ORGLA08G0024400, ORGLA08G0024500, ORGLA08G0024600, ORGLA08G0024800, ORGLA08G0025000, ORGLA08G0025400, ORGLA08G0025600, ORGLA08G0025800, ORGLA08G0025900, ORGLA08G0026000,
ORGLA08G0026100, ORGLA08G0026200, ORGLA08G0026400, ORGLA08G0026500, ORGLA08G0026600, ORGLA08G0026900, ORGLA08G0027100, ORGLA08G0027200, ORGLA08G0027300, ORGLA08G0027400, ORGLA08G0027500, ORGLA08G0027900, ORGLA08G0028000, ORGLA08G0028100, ORGLA08G0028200, ORGLA08G0028300, ORGLA08G0028400, ORGLA08G0028900, ORGLA08G0029300, ORGLA08G0029400, ORGLA08G0029600, ORGLA08G0029700, ORGLA08G0029800, ORGLA08G0030000, ORGLA08G0030100,
ORGLA08G0030300, ORGLA08G0030400, ORGLA08G0030500, ORGLA08G0030700, ORGLA08G0030800, ORGLA08G0031100, ORGLA08G0031300, ORGLA08G0031500, ORGLA08G0031600, ORGLA08G0031700, ORGLA08G0031800, ORGLA08G0031900, ORGLA08G0032000, ORGLA08G0032100, ORGLA08G0032200, ORGLA08G0032300, ORGLA08G0032400, ORGLA08G0032600, ORGLA08G0032900, ORGLA08G0033000, ORGLA08G0033100, ORGLA08G0033200, ORGLA08G0033500, ORGLA08G0033600, ORGLA08G0034000,
ORGLA08G0034100, ORGLA08G0034200, ORGLA08G0034600, ORGLA08G0034700, ORGLA08G0034800, ORGLA08G0034900, ORGLA08G0035200, ORGLA08G0035400, ORGLA08G0036400, ORGLA08G0036600, ORGLA08G0036700, ORGLA08G0036900, ORGLA08G0037200, ORGLA08G0037400, ORGLA08G0037500, ORGLA08G0037700, ORGLA08G0037800, ORGLA08G0037900, ORGLA08G0038000, ORGLA08G0038100, ORGLA08G0038300, ORGLA08G0038400, ORGLA08G0038800, ORGLA08G0039100, ORGLA08G0039300,
ORGLA08G0039400, ORGLA08G0039500, ORGLA08G0039600, ORGLA08G0039700, ORGLA08G0039800, ORGLA08G0039900, ORGLA08G0040100, ORGLA08G0040200, ORGLA08G0040300, ORGLA08G0040500, ORGLA08G0040700, ORGLA08G0040800, ORGLA08G0040900, ORGLA08G0041000, ORGLA08G0041200, ORGLA08G0041300, ORGLA08G0041400, ORGLA08G0041500, ORGLA08G0041600, ORGLA08G0041900, ORGLA08G0042100, ORGLA08G0042300, ORGLA08G0042400, ORGLA08G0042500, ORGLA08G0042900,
ORGLA08G0043000, ORGLA08G0043100, ORGLA08G0044500, ORGLA08G0044600, ORGLA08G0044900, ORGLA08G0045000, ORGLA08G0045200, ORGLA08G0045300, ORGLA08G0045600, ORGLA08G0045800, ORGLA08G0045900, ORGLA08G0046400, ORGLA08G0046500, ORGLA08G0046600, ORGLA08G0046700, ORGLA08G0046800, ORGLA08G0047200, ORGLA08G0047700, ORGLA08G0048000, ORGLA08G0048100, ORGLA08G0048300, ORGLA08G0048700, ORGLA08G0048800, ORGLA08G0048900, ORGLA08G0049000,
ORGLA08G0049100, ORGLA08G0049500, ORGLA08G0049700, ORGLA08G0049900, ORGLA08G0050100, ORGLA08G0050200, ORGLA08G0050300, ORGLA08G0050700, ORGLA08G0051200, ORGLA08G0051300, ORGLA08G0051800, ORGLA08G0051900, ORGLA08G0052300, ORGLA08G0052500, ORGLA08G0052700, ORGLA08G0052800, ORGLA08G0053100, ORGLA08G0053200, ORGLA08G0053700, ORGLA08G0053900, ORGLA08G0054100, ORGLA08G0054300, ORGLA08G0054500, ORGLA08G0054600, ORGLA08G0054700,
ORGLA08G0055200, ORGLA08G0055700, ORGLA08G0056000, ORGLA08G0056100, ORGLA08G0056700, ORGLA08G0056800, ORGLA08G0057000, ORGLA08G0057200, ORGLA08G0057300, ORGLA08G0057500, ORGLA08G0057700, ORGLA08G0057900, ORGLA08G0058200, ORGLA08G0058300, ORGLA08G0058400, ORGLA08G0058600, ORGLA08G0058700, ORGLA08G0059000, ORGLA08G0059200, ORGLA08G0059400, ORGLA08G0059600, ORGLA08G0059800, ORGLA08G0060000, ORGLA08G0060200, ORGLA08G0060600,
ORGLA08G0060800, ORGLA08G0060900, ORGLA08G0061100, ORGLA08G0061200, ORGLA08G0061700, ORGLA08G0062000, ORGLA08G0062200, ORGLA08G0062400, ORGLA08G0062500, ORGLA08G0062900, ORGLA08G0063100, ORGLA08G0063300, ORGLA08G0063400, ORGLA08G0063500, ORGLA08G0063700, ORGLA08G0063900, ORGLA08G0064000, ORGLA08G0064100, ORGLA08G0064300, ORGLA08G0064400, ORGLA08G0064600, ORGLA08G0064700, ORGLA08G0064900, ORGLA08G0065200, ORGLA08G0065300,
ORGLA08G0065400, ORGLA08G0065900, ORGLA08G0066200, ORGLA08G0066300, ORGLA08G0066500, ORGLA08G0066600, ORGLA08G0066700, ORGLA08G0066900, ORGLA08G0067100, ORGLA08G0067200, ORGLA08G0067400, ORGLA08G0068500, ORGLA08G0068600, ORGLA08G0068900, ORGLA08G0069000, ORGLA08G0069100, ORGLA08G0069300, ORGLA08G0069500, ORGLA08G0069600, ORGLA08G0070200, ORGLA08G0070400, ORGLA08G0070500, ORGLA08G0070700, ORGLA08G0070900, ORGLA08G0071000,
ORGLA08G0071200, ORGLA08G0071300, ORGLA08G0071400, ORGLA08G0071500, ORGLA08G0071600, ORGLA08G0071700, ORGLA08G0071800, ORGLA08G0071900, ORGLA08G0072300, ORGLA08G0072600, ORGLA08G0072700, ORGLA08G0072800, ORGLA08G0073000, ORGLA08G0073100, ORGLA08G0073400, ORGLA08G0073500, ORGLA08G0073600, ORGLA08G0073800, ORGLA08G0074000, ORGLA08G0074200, ORGLA08G0074300, ORGLA08G0074600, ORGLA08G0074700, ORGLA08G0075000, ORGLA08G0075100,
ORGLA08G0075200, ORGLA08G0075300, ORGLA08G0075500, ORGLA08G0075700, ORGLA08G0075900, ORGLA08G0076200, ORGLA08G0076500, ORGLA08G0076600, ORGLA08G0076700, ORGLA08G0076900, ORGLA08G0077400, ORGLA08G0077600, ORGLA08G0077800, ORGLA08G0077900, ORGLA08G0078000, ORGLA08G0078300, ORGLA08G0078400, ORGLA08G0078500, ORGLA08G0078800, ORGLA08G0078900, ORGLA08G0079500, ORGLA08G0079600, ORGLA08G0079700, ORGLA08G0079900, ORGLA08G0080100,
ORGLA08G0080500, ORGLA08G0080700, ORGLA08G0080800, ORGLA08G0081200, ORGLA08G0081400, ORGLA08G0081500, ORGLA08G0081600, ORGLA08G0081700, ORGLA08G0082100, ORGLA08G0082400, ORGLA08G0082700, ORGLA08G0083600, ORGLA08G0083800, ORGLA08G0084000, ORGLA08G0084200, ORGLA08G0084300, ORGLA08G0084700, ORGLA08G0084800, ORGLA08G0085000, ORGLA08G0085300, ORGLA08G0085800, ORGLA08G0086100, ORGLA08G0086600, ORGLA08G0087100, ORGLA08G0087500,
ORGLA08G0087600, ORGLA08G0087700, ORGLA08G0088000, ORGLA08G0088200, ORGLA08G0088300, ORGLA08G0088600, ORGLA08G0089000, ORGLA08G0089200, ORGLA08G0089500, ORGLA08G0089600, ORGLA08G0089900, ORGLA08G0090000, ORGLA08G0090400, ORGLA08G0090500, ORGLA08G0090600, ORGLA08G0090800, ORGLA08G0090900, ORGLA08G0091200, ORGLA08G0091300, ORGLA08G0091400, ORGLA08G0091500, ORGLA08G0091600, ORGLA08G0091800, ORGLA08G0091900, ORGLA08G0092100,
ORGLA08G0092300, ORGLA08G0092400, ORGLA08G0092500, ORGLA08G0092600, ORGLA08G0092900, ORGLA08G0093000, ORGLA08G0093300, ORGLA08G0093400, ORGLA08G0093500, ORGLA08G0093600, ORGLA08G0093700, ORGLA08G0093900, ORGLA08G0094000, ORGLA08G0094100, ORGLA08G0094200, ORGLA08G0094400, ORGLA08G0094500, ORGLA08G0094600, ORGLA08G0094700, ORGLA08G0094900, ORGLA08G0095200, ORGLA08G0095300, ORGLA08G0095500, ORGLA08G0095600, ORGLA08G0095700,
ORGLA08G0096000, ORGLA08G0096100, ORGLA08G0096300, ORGLA08G0096500, ORGLA08G0096600, ORGLA08G0096800, ORGLA08G0097200, ORGLA08G0097400, ORGLA08G0097700, ORGLA08G0097800, ORGLA08G0097900, ORGLA08G0098400, ORGLA08G0098500, ORGLA08G0098600, ORGLA08G0099100, ORGLA08G0100100, ORGLA08G0100200, ORGLA08G0100400, ORGLA08G0100700, ORGLA08G0100800, ORGLA08G0101300, ORGLA08G0101400, ORGLA08G0101600, ORGLA08G0101700, ORGLA08G0101800,
ORGLA08G0102100, ORGLA08G0102300, ORGLA08G0102400, ORGLA08G0102500, ORGLA08G0102600, ORGLA08G0103000, ORGLA08G0103700, ORGLA08G0103800, ORGLA08G0103900, ORGLA08G0104000, ORGLA08G0104100, ORGLA08G0104300, ORGLA08G0104400, ORGLA08G0104700, ORGLA08G0105200, ORGLA08G0105500, ORGLA08G0105700, ORGLA08G0106100, ORGLA08G0106200, ORGLA08G0106600, ORGLA08G0106700, ORGLA08G0107000, ORGLA08G0107300, ORGLA08G0107400, ORGLA08G0107500,
ORGLA08G0107600, ORGLA08G0107700, ORGLA08G0107800, ORGLA08G0107900, ORGLA08G0108000, ORGLA08G0108300, ORGLA08G0108400, ORGLA08G0108600, ORGLA08G0109000, ORGLA08G0109100, ORGLA08G0109300, ORGLA08G0109600, ORGLA08G0109800, ORGLA08G0110000, ORGLA08G0110200, ORGLA08G0111000, ORGLA08G0111600, ORGLA08G0111700, ORGLA08G0111800, ORGLA08G0111900, ORGLA08G0112000, ORGLA08G0112200, ORGLA08G0112300, ORGLA08G0112400, ORGLA08G0112500
